Secondary metabolism > phenolics > flavonoid biosynthesis > chalcones > chalcone synthase activity > chalcone synthase (CHS)
Oryza alta, MapMan bin assignment (PLAZA 5.0)

Identifier: 9.2.2.2.1.1
Parent bin: Secondary metabolism > phenolics > flavonoid biosynthesis > chalcones > chalcone synthase activity

Genes assigned to this bin (2):
- GWHGAZTO012252
- GWHGAZTO064296
